(E,E)-4,8,12-trimethyltrideca-1,3,7,11-tetraene biosynthesis

Organism: Brassica rapa FPsc
Source: Brapa_FPscCyc table of 20180702 (computationally predicted pathway/genome database)

Identifier: PWY-6668
Synonyms: TMTT biosynthesis
Pathway class: Terpenoid Biosynthesis
Evidence in the reference record: experimental
References: PMID 16786318, 18398052, 10952311

Summary (from the reference record of this pathway):
General Background 4,8,12-trimethyl-1,3,7,11-tridecatetraene (TMTT) is a volatile homoterpene implicated in attracting pollinators or defending against heribivores in many plant species including Phaseolus lunatus (lima bean), Arabidopsis thaliana col, and Solanum lycopersicum (tomato) [PMID 18842097, 21088219, 10952311, 16786318, 11710601]. In some cases, this volatile compound can participate in tritrophic interactions. For example, in Arabidopsis thaliana col leaf damage by the specialist herbivore pest Pieris rapae can lead to TMTT production which then attracts the parasitoid wasp Cotesia rubecula to feed on P. rapae larvae and to reduce herbivore-induced damage [PMID 11710601]. About This Pathway The GGPP isoprenoid precursor to this pathway is first acted on by a terpene synthase to form (E,E)-geranyllinalool. TMTT is synthesized next through the activity of a cytochrome p450 monooxygenase, but, the exact mechanism of enzyme action is still being investigated. For instance, it is possible that CYP82G1, a p450 enzyme from Arabidopsis, may promote the direct transformation of (E,E)-geranyllinalool to TMTT with the concomittant release of but-1-en-3-one as depicted in this pathway diagram. However, this reaction is labeled a "hypothetical" because the formation of but-1-en-3-one has not been detected in yeast overexpressing CYP82G1. It is also possible that a two-step conversion may occur that includes the formation of intermediate C-18 compound (E,E)-farnesylacetone, but this intermediate has also not been observed in yeast studies using CYP82G1 nor did it act as a good substrate for that enzyme [PMID 21088219]. However, (E,E)-farnesylacetone has been detected to exist in numerous plant species such as Commiphora parvifolia and Salvia hierosolymitana [PMID 20335939, 19935471]. Several researchers have examined this (E,E)-geranyllinalool to TMTT chemical conversion in different plants (see refs in [PMID 21088219]), but further work will be required to clarify the exact manner in which the final step of this pathway is executed. Several lines of evidence suggest that multiple layers of regulation contribute to the control of CYP82G1 and the biosynthesis of TMTT. For example, GES and CYP82G1 both have increased transcript levels in response to treatment with a fungal peptide elicitor [PMID 21088219]. Also, interestingly, mutants that lack CYP82G1 fail to make TMTT but do not accumulate its precursor (E,E)-geranyllinalool suggesting that some sort of feedback inhibition may control the flux into this pathway [PMID 21088219]. In addition, TMTT production depends, in an unknown way, on the jasmonate-signalling associated F-box protein COI1 [PMID 21088219].

Reactions in order:
1. geranylgeranyl diphosphate + H2O => (E,E)-geranyllinalool + diphosphate (EC 4.2.3.144; RXN-10441)
   enzyme: (E,E)-geranyllinalool synthase, encoded by Brara.I01514, Brara.K00278
2. H+ + (E,E)-geranyllinalool + NADPH + dioxygen => 4,8,12-trimethyl-1,3,7,11-tridecatetraene + but-1-en-3-one + NADP+ + 2 H2O (EC 1.14.14.58; RXN-8620)
   enzyme: TMTT synthase, encoded by Brara.C03989

Genes (3): Brara.I01514, Brara.K00278, Brara.C03989
